# Protein homeostasis > proteolysis > cysteine-type peptidase activities > C97-class peptidase (PPPDE)

Organism: Zostera marina
Source: MapMan bin assignment (PLAZA 5.0)

Genes assigned to this bin (7):
Zosma05g24450 Zosma01g22830 Zosma05g22520 Zosma03g28260 Zosma03g29500 Zosma05g00540 Zosma04g26310

Identifier: 19.4.1.7
Parent bin: Protein homeostasis > proteolysis > cysteine-type peptidase activities
